Heme biosynthesis in Propioniciclava coleopterorum HDW11

Genome GCF_011393335.1 (Actinomycetota); 8 of 14 orthologous groups present.

- GlnS, Glutamyl-tRNA synthetase (COG0008; EC 6.1.1.17): G7070_RS03010 (WP_166231871.1, 491 aa), G7070_RS09615 (WP_166233551.1, 561 aa), G7070_RS15005 (WP_166234408.1, 297 aa)
- HemA, Glutamyl-tRNA reductase (COG0373; EC 1.2.1.70): G7070_RS11440 (WP_166233853.1, 454 aa)
- HemL, Glutamate-1-semialdehyde aminotransferase (COG0001; EC 5.4.3.8): G7070_RS11405 (WP_166233846.1, 442 aa)
- HemB, Delta-aminolevulinic acid dehydratase (porphobilinogen synthase) (COG0113; EC 4.2.1.24): G7070_RS11415 (WP_166233848.1, 323 aa)
- HemD, Uroporphyrinogen-III synthase (COG1587; EC 4.2.1.75): G7070_RS18740 (WP_246227944.1, 263 aa)
- HemE, Uroporphyrinogen-III decarboxylase (COG0407; EC 4.1.1.37): G7070_RS06360 (WP_166232853.1, 313 aa), G7070_RS11430 (WP_166233851.1, 347 aa)
- HemY, Protoporphyrinogen IX oxidase (COG1232; EC 1.3.3.4): G7070_RS11425 (WP_166233850.1, 481 aa)
- HemH, Protoheme ferro-lyase (ferrochelatase) (COG0276; EC 4.99.1.1): G7070_RS18750 (WP_246227038.1, 344 aa)
Not found in this genome: HemC (COG0181), HemF (COG0408), HemN (COG0635), FldA (COG0716), HemJ (COG1981), CysG2 (COG1648)
